Organism: Ceraceosorus guamensis. Proteins placed by automatic annotation (unreviewed entries).

Other members. Genes: IE81DRAFT_327269 (A0A316VM92)

Pathway: selenocysteinyl-tRNA(Sec) biosynthesis (aminoacyl-trna biosynthesis) in Ceraceosorus guamensis.
